2-deoxy-D-ribose 1-phosphate degradation in Peptostreptococcus russellii

Class: Carbohydrate degradation. Proteins placed by automatic annotation (unreviewed entries).

Sub-pathway: D-glyceraldehyde 3-phosphate and acetaldehyde from 2-deoxy-alpha-D-ribose 1-phosphate
Step 2 of 2: deoxyribose-phosphate aldolase (EC 4.1.2.4). Genes: deoC (SAMN05216454_102204, A0A1H8FPU1), deoC (UF10_05720, A0A2P7Q0B6)
  2-deoxy-D-ribose 5-phosphate = D-glyceraldehyde 3-phosphate + acetaldehyde [RHEA:12821]
